Organism: Grimontia marina. Proteins placed by automatic annotation (unreviewed entries).

Member: phosphatidylglycerol--prolipoprotein diacylglyceryl transferase (EC 2.5.1.145). Genes: lgt (GMA8713_00830, A0A128EY72)
  L-cysteinyl-[prolipoprotein] + a 1,2-diacyl-sn-glycero-3-phospho-(1'-sn-glycerol) = an S-1,2-diacyl-sn-glyceryl-L-cysteinyl-[prolipoprotein] + sn-glycerol 1-phosphate + H(+) [RHEA:56712]

Pathway: lipoprotein biosynthesis (diacylglyceryl transfer) (protein modification) in Grimontia marina.
